Organism: Trifolium pratense
Source: MapMan bin assignment (PLAZA 5.0)

Genes assigned to this bin (1):
- TPR.G30742

MapMan bin: Protein biosynthesis > organelle machinery > mitochondrial ribosome > large ribosomal subunit proteome > component mtRPL19
Identifier: 17.7.1.1.18
Parent bin: Protein biosynthesis > organelle machinery > mitochondrial ribosome > large ribosomal subunit proteome
